A KEGG organism pathway
Organism: Camelus ferus (Wild Bactrian camel) (Eukaryotes > Animals > Mammals > Artiodactyla)
Derived from the reference map by orthology, which does not show that the pathway is active here.

Reactions:
  L-Selenocysteine => L-Alanine + Hydrogen selenide. L-Selenocysteine + Reduced acceptor <=> Hydrogen selenide + L-Alanine + Acceptor (R03599, EC 4.4.1.16). Catalysed by selenocysteine lyase: SCLY (102520803).
  Hydrogen selenide => Selenophosphoric acid. ATP + Hydrogen selenide + H2O <=> AMP + Selenophosphoric acid + Orthophosphate (R03595, EC 2.7.9.3). Catalysed by selenide, water dikinase: SEPHS1 (102504953), SEPHS2 (102512118).
  O-Phosphoseryl-tRNA(Sec) + Selenophosphoric acid => L-Selenocysteinyl-tRNA(Sec). O-Phosphoseryl-tRNA(Sec) + Selenophosphoric acid + H2O <=> L-Selenocysteinyl-tRNA(Sec) + 2 Orthophosphate (R08224, EC 2.9.1.2). Catalysed by O-phospho-L-seryl-tRNASec:L-selenocysteinyl-tRNA synthase: SEPSECS (102508284).
  Dimethyl selenide <=> Trimethylselenonium. S-Adenosyl-L-methionine + Dimethyl selenide <=> S-Adenosyl-L-homocysteine + Trimethylselenonium (R09370, EC 2.1.1.96). Catalysed by methyltransferase: 102503927, 102504745.
  Selenate => Adenylyl selenate. ATP + Selenate <=> Diphosphate + Adenylyl selenate (R04929, EC 2.7.7.4). Catalysed by 3'-phosphoadenosine 5'-phosphosulfate synthase: PAPSS1 (102509677), PAPSS2 (102516117).
  Se-Methyl-L-selenocysteine => Methaneselenol. Se-Methyl-L-selenocysteine + H2O <=> Pyruvate + Ammonia + Methaneselenol (R09366, EC 4.4.1.1, 4.4.1.13). Catalysed by kynurenine---oxoglutarate transaminase / cysteine-S-conjugate beta-lyase / glutamine---phenylpyruvate transaminase: KYAT1 (102514713), 102522240; cystathionine gamma-lyase: CTH (102505835).
  Se-Methyl-L-selenocysteine => Methylselenopyruvate. Se-Methyl-L-selenocysteine + 4-Methylthio-2-oxobutanoic acid <=> Methylselenopyruvate + L-Methionine (R09373, EC 2.6.1.-). Catalysed by kynurenine---oxoglutarate transaminase / cysteine-S-conjugate beta-lyase / glutamine---phenylpyruvate transaminase: KYAT1, 102522240.
  L-Selenocystathionine => Selenohomocysteine. L-Selenocystathionine + H2O <=> Selenohomocysteine + Ammonia + Pyruvate (R04941, EC 4.4.1.13). Catalysed by kynurenine---oxoglutarate transaminase / cysteine-S-conjugate beta-lyase / glutamine---phenylpyruvate transaminase: KYAT1, 102522240.
  Selenohomocysteine => L-Selenomethionine. Selenohomocysteine + 5-Methyltetrahydropteroyltri-L-glutamate <=> L-Selenomethionine + Tetrahydropteroyltri-L-glutamate (R09365, EC 2.1.1.13). Catalysed by 5-methyltetrahydrofolate--homocysteine methyltransferase: MTR (102505158).
  L-Selenomethionine => Methaneselenol. L-Selenomethionine + H2O <=> Methaneselenol + Ammonia + 2-Oxobutanoate (R04770, EC 4.4.1.1). Catalysed by cystathionine gamma-lyase: CTH.
  L-Selenomethionine => Selenomethionyl-tRNA(Met). ATP + L-Selenomethionine + tRNA(Met) <=> AMP + Diphosphate + Selenomethionyl-tRNA(Met) (R04773, EC 6.1.1.10). Catalysed by methionyl-tRNA synthetase: MARS2 (102505671), MARS1 (102518029).
  Selenite => Hydrogen selenide. Hydrogen selenide + 3 NADP+ + 3 H2O <=> Selenite + 3 NADPH + 5 H+ (R03596, EC 1.8.1.9). Catalysed by thioredoxin reductase (NADPH): TXNRD3 (102510414), TXNRD1 (102518987), TXNRD2 (102522497).
  L-Seryl-tRNA(Sec) => O-Phosphoseryl-tRNA(Sec). L-Seryl-tRNA(Sec) + ATP <=> O-Phosphoseryl-tRNA(Sec) + ADP (R08223, EC 2.7.1.164). Catalysed by O-phosphoseryl-tRNA(Sec) kinase: PSTK (102516976).
  Methylselenic acid => Methaneselenol. 2 NADPH + 2 H+ + Methylselenic acid <=> 2 NADP+ + 2 H2O + Methaneselenol (R09372, EC 1.8.1.9). Catalysed by thioredoxin reductase (NADPH): TXNRD3, TXNRD1, TXNRD2.

Name of this pathway: Selenocompound metabolism - Camelus ferus (Wild Bactrian camel)
KEGG pathway cfr00450
Class: Metabolism > Metabolism of other amino acids
